MapMan bin: Photosynthesis > photophosphorylation > cytochrome b6/f complex > assembly > CCB cytochrome b6 maturation system (system IV)
Species: Coffea canephora
Database: MapMan bin assignment (PLAZA 5.0)
Identifier: 1.1.2.9.1
Parent bin: Photosynthesis > photophosphorylation > cytochrome b6/f complex > assembly
Child terms with annotated genes: Photosynthesis > photophosphorylation > cytochrome b6/f complex > assembly > CCB cytochrome b6 maturation system (system IV) > assembly factor (CCB1) (1); Photosynthesis > photophosphorylation > cytochrome b6/f complex > assembly > CCB cytochrome b6 maturation system (system IV) > assembly factor (CCB2) (1); Photosynthesis > photophosphorylation > cytochrome b6/f complex > assembly > CCB cytochrome b6 maturation system (system IV) > assembly factor (CCB3) (1); Photosynthesis > photophosphorylation > cytochrome b6/f complex > assembly > CCB cytochrome b6 maturation system (system IV) > assembly factor (CCB4) (1)

Photosynthesis > photophosphorylation > cytochrome b6/f complex > assembly > CCB cytochrome b6 maturation system (system IV) > assembly factor (CCB1) (1):
Cc07_g01330

Photosynthesis > photophosphorylation > cytochrome b6/f complex > assembly > CCB cytochrome b6 maturation system (system IV) > assembly factor (CCB2) (1):
- Cc10_g10330

Photosynthesis > photophosphorylation > cytochrome b6/f complex > assembly > CCB cytochrome b6 maturation system (system IV) > assembly factor (CCB3) (1):
- Cc07_g19080

Photosynthesis > photophosphorylation > cytochrome b6/f complex > assembly > CCB cytochrome b6 maturation system (system IV) > assembly factor (CCB4) (1):
Cc11_g13930
